A KEGG organism pathway
Organism: Streptomyces poriferorum (Prokaryotes > Bacteria > Actinomycetota > Streptomyces)
The steps and any description are KEGG's general ones. This genome's genes are matched to them by orthology.

[Reactions]
- Acetyl-CoA => Malonyl-CoA. ATP + Acetyl-CoA + HCO3- <=> ADP + Orthophosphate + Malonyl-CoA (R00742, EC 6.4.1.2). Catalysed by acetyl-CoA/propionyl-CoA/long-chain acyl-CoA carboxylase, biotin carboxylase, biotin carboxyl carrier protein: P8A21_25130.
- Malonyl-CoA + Acyl-carrier protein => Malonyl-[acyl-carrier protein]. Malonyl-CoA + Acyl-carrier protein <=> CoA + Malonyl-[acyl-carrier protein] (R01626, EC 2.3.1.39). Catalysed by [acyl-carrier-protein] S-malonyltransferase: P8A21_11835, P8A21_17285, P8A21_27910.
- Long-chain trans-2-enoyl-[acyl-carrier protein] => Long-chain acyl-[acyl-carrier protein]. Long-chain acyl-[acyl-carrier protein] + NAD+ <=> Long-chain trans-2-enoyl-[acyl-carrier protein] + NADH + H+ (R13261, EC 1.3.1.118). Catalysed by meromycolic acid enoyl-[acyl-carrier protein] reductase: fabI (P8A21_08405), fabI (P8A21_16130).
- Very-long-chain trans-2-enoyl-[acyl-carrier protein] => Very-long-chain acyl-[acyl-carrier protein]. Very-long-chain acyl-[acyl-carrier protein] + NAD+ <=> Very-long-chain trans-2-enoyl-[acyl-carrier protein] + NADH + H+ (R13265, EC 1.3.1.118). Catalysed by meromycolic acid enoyl-[acyl-carrier protein] reductase: fabI.
- Ultra-long-chain mono-unsaturated trans-2-enoyl-[acyl-carrier protein] => Ultra-long-chain mono-unsaturated acyl-[acyl-carrier protein]. Ultra-long-chain mono-unsaturated acyl-[acyl-carrier protein] + NAD+ <=> Ultra-long-chain mono-unsaturated trans-2-enoyl-[acyl-carrier protein] + NADH + H+ (R13269, EC 1.3.1.118). Catalysed by meromycolic acid enoyl-[acyl-carrier protein] reductase: fabI.
- Ultra-long-chain di-unsaturated trans-2-enoyl-[acyl-carrier protein] => Ultra-long-chain di-unsaturated acyl-[acyl-carrier protein]. Ultra-long-chain di-unsaturated acyl-[acyl-carrier protein] + NAD+ <=> Ultra-long-chain di-unsaturated trans-2-enoyl-[acyl-carrier protein] + NADH + H+ (R13273, EC 1.3.1.118). Catalysed by meromycolic acid enoyl-[acyl-carrier protein] reductase: fabI.
- Very-long-chain acyl-CoA => Very-long-chain alpha-carboxyacyl-CoA. ATP + Very-long-chain acyl-CoA + HCO3- <=> ADP + Orthophosphate + Very-long-chain alpha-carboxyacyl-CoA (R13256, EC 6.4.1.-). Catalysed by acetyl-CoA/propionyl-CoA/long-chain acyl-CoA carboxylase, biotin carboxylase, biotin carboxyl carrier protein: P8A21_25130; propionyl-CoA/long-chain acyl-CoA carboxylase carboxyl transferase subunit: P8A21_25155; acyl-CoA carboxylase epsilon subunit: P8A21_25150.
- Apo-[acyl-carrier protein] => Acyl-carrier protein. CoA + Apo-[acyl-carrier protein] <=> Adenosine 3',5'-bisphosphate + Acyl-carrier protein (R01625, EC 2.7.8.7). Catalysed by holo-[acyl-carrier protein] synthase: P8A21_16305, P8A21_24220, P8A21_32335; enterobactin synthetase component D / holo-[acyl-carrier protein] synthase: P8A21_03605, P8A21_27865.

[Other genes on the map]
- P8A21_11845: acyl carrier protein [K02078]
- P8A21_16250: acyl carrier protein [K02078]
- P8A21_17120: acyl carrier protein [K02078]
- P8A21_32185: acyl carrier protein [K02078]
- P8A21_16200: acyl-ACP desaturase [K03921; EC 1.14.19.2, 1.14.19.11, 1.14.19.26]
- P8A21_35105: acyl-ACP desaturase [K03921; EC 1.14.19.2, 1.14.19.11, 1.14.19.26]

The pathway described above: Mycolic acid biosynthesis - Streptomyces poriferorum
KEGG pathway spof00074
Class: Metabolism > Lipid metabolism
